DTTP biosynthesis in Saprospira grandis str. Lewin

Class: Pyrimidine metabolism. Proteins placed by automatic annotation (unreviewed entries).

Member: thymidylate synthase (EC 2.1.1.45). Genes: thyA (SGRA_0097, H6L4G3)
  dUMP + (6R)-5,10-methylene-5,6,7,8-tetrahydrofolate = 7,8-dihydrofolate + dTMP [RHEA:12104]
